A KEGG organism pathway
Organism: Lodderomyces beijingensis (Eukaryotes > Fungi > Ascomycetes > Pichiomycetes)
Projected from a reference pathway through KEGG orthologs, so not all of it need apply to this organism.

## Reactions
  D-erythro-3-Methylmalate <=> 2-Oxobutanoate. 2-Oxobutanoate + CO2 + NADH + H+ <=> D-erythro-3-Methylmalate + NAD+ (R00994, EC 1.1.1.85). Catalysed by 3-isopropylmalate dehydrogenase: LEU2 (92211051).
  Pyruvate => (S)-2-Acetolactate. (S)-2-Acetolactate + CO2 <=> 2 Pyruvate (R00226, EC 2.2.1.6). Catalysed by acetolactate synthase I/II/III large subunit: ILV2 (92208917); acetolactate synthase I/III small subunit: ILV6 (92210088).

The pathway described above: C5-Branched dibasic acid metabolism - Lodderomyces beijingensis
KEGG pathway lbg00660
Class: Metabolism > Carbohydrate metabolism
